Transport in Vreelandella stevensii (part 1 of 2)
Subsystem of Halomonas_stevensii_CORRECTED (javiersolerasanchez/TFG_MicrobialCommunity), a genome-scale metabolic model of Vreelandella stevensii. It holds 239 reactions and 116 genes.
The model file names no subsystems; reactions are grouped by the subsystem or pathway that their identifiers have in BiGG, VMH, KEGG or MetaCyc, so a group may be only a fragment of its pathway.

- 2 HCN [cytosol] + Homocystine [cytosol] ⇌ H+ [cytosol_0] + Homocysteine [cytosol_0] + Thiocyanate [cytosol] + 2-Amino-4-cyanobutanoic acid [cytosol]. rxn02648 (EC 4.2.1.-), no gene assigned.
- H2O [cytosol_0] + ATP [cytosol_0] + Gly-Leu [extracellular_0] → ADP [cytosol_0] + Phosphate [cytosol_0] + H+ [extracellular_0] + Gly-Leu [cytosol_0]. Gly-Leu ABC transporters (EC 3.A.1.5.-), encoded by fig|1177117.3.peg.2032 or fig|1177117.3.peg.1247 or fig|1177117.3.peg.861.
- D-Glucose [extracellular_0] + Phosphoenolpyruvate [cytosol_0] ⇌ Pyruvate [cytosol_0] + D-glucose-6-phosphate [cytosol_0]. Glucose-phosphotransferase (PTS) system, encoded by () and () and () and (fig|1177117.3.peg.976) and ().
- Phosphoenolpyruvate [cytosol_0] + N-Acetyl-D-glucosamine [extracellular_0] ⇌ Pyruvate [cytosol_0] + N-Acetyl-D-glucosamine 6-phosphate [cytosol_0]. N-Acetyl-D-glucosamine transport via PEP:Pyr PTS, encoded by () and () and (fig|1177117.3.peg.976) and ().
- Phosphoenolpyruvate [cytosol_0] + D-Mannose [extracellular_0] ⇌ Pyruvate [cytosol_0] + D-mannose-6-phosphate [cytosol_0]. D-mannose transport via PEP:Pyr PTS, encoded by () and () and () and (fig|1177117.3.peg.976) and ().
- Phosphoenolpyruvate [cytosol_0] + Salicin [extracellular_0] ⇌ Pyruvate [cytosol_0] + Salicin-6P [cytosol_0]. salicin transport via PEP:Pyr PTS, encoded by () and () and (fig|1177117.3.peg.976) and () and ().
- Phosphoenolpyruvate [cytosol_0] + Ursin [extracellular_0] ⇌ Pyruvate [cytosol_0] + Arbutin-6P [cytosol_0]. arbutin transport via PEP:Pyr PTS, encoded by () and () and (fig|1177117.3.peg.976) and () and ().
- Phosphoenolpyruvate [cytosol_0] + Maltose [extracellular_0] ⇌ Pyruvate [cytosol_0] + maltose-6-phosphate [cytosol_0]. maltose transport via PEP:Pyr PTS, encoded by fig|1177117.3.peg.965.
- Phosphoenolpyruvate [cytosol_0] + TRHL [extracellular_0] ⇌ Pyruvate [cytosol_0] + Trehalose 6-phosphate [cytosol_0]. trehalose transport via PEP:Pyr PTS, encoded by () and () and (fig|1177117.3.peg.976) and ().
- Phosphoenolpyruvate [cytosol_0] + Sorbitol [extracellular_0] ⇌ Pyruvate [cytosol_0] + Sorbitol 6-phosphate [cytosol_0]. D-sorbitol transport via PEP:Pyr PTS, encoded by () and (fig|1177117.3.peg.976) and () and () and ().
- Phosphoenolpyruvate [cytosol_0] + GLUM [extracellular_0] ⇌ Pyruvate [cytosol_0] + D-Glucosamine phosphate [cytosol_0]. D-glucosamine transport via PEP:Pyr PTS, encoded by () and (fig|1177117.3.peg.976).
- Phosphoenolpyruvate [cytosol_0] + Dulcose [extracellular_0] ⇌ Pyruvate [cytosol_0] + Galactitol 1-phosphate [cytosol_0]. Galactitol transport via PEP:Pyr PTS, encoded by () and () and (fig|1177117.3.peg.976) and () and ().
- Phosphoenolpyruvate [cytosol_0] + Sucrose [extracellular_0] ⇌ Pyruvate [cytosol_0] + 6-Phosphosucrose [cytosol_0]. sucrose transport via PEP:Pyr PTS, encoded by () and (fig|1177117.3.peg.976) and () and ().
- Pyruvate [cytosol_0] + H+ [cytosol_0] + Glycolate [cytosol_0] ⇌ H2O [cytosol_0] + 5-Hydroxy-2,4-dioxopentanoate [cytosol]. rxn11554, no gene assigned.
- Phosphoenolpyruvate [cytosol_0] + D-Mannitol [extracellular_0] ⇌ Pyruvate [cytosol_0] + D-mannitol-1-phosphate [cytosol_0]. mannitol transport via PEP:Pyr PTS, encoded by () and () and (fig|1177117.3.peg.976) and () and ().
- Phosphoenolpyruvate [cytosol_0] + D-Fructose [extracellular_0] ⇌ Pyruvate [cytosol_0] + D-fructose-1-phosphate [cytosol_0]. D-fructose transport via PEP:Pyr PTS, encoded by () and (fig|1177117.3.peg.976) and () and (fig|1177117.3.peg.978) and ().
- H+ [extracellular_0] + Fumarate [extracellular_0] ⇌ H+ [cytosol_0] + Fumarate [cytosol_0]. fumarate transport in/out via proton symport (EC 2.A.56.-.-), encoded by fig|1177117.3.peg.2199 or fig|1177117.3.peg.2091 or fig|1177117.3.peg.1403 or fig|1177117.3.peg.3210 or fig|1177117.3.peg.1372 or fig|1177117.3.peg.1328 or fig|1177117.3.peg.2850 or fig|1177117.3.peg.2990 or fig|1177117.3.peg.1712.
- Succinate [cytosol_0] + Ubiquinone-6 [cytosol] ⇌ Fumarate [cytosol_0] + Ubiquinol-6 [cytosol]. succinate dehydrogenase (ubiquinone-6), mitochondrial (EC 1.3.5.1), no gene assigned.
- H+ [extracellular_0] + Thiamin [extracellular_0] ⇌ H+ [cytosol_0] + Thiamin [cytosol_0]. Thiamine transport in via proton symport, encoded by fig|1177117.3.peg.2974.
- NH3 [extracellular_0] ⇌ NH3 [cytosol_0]. Ammonia transport via diffusion, encoded by fig|1177117.3.peg.539 or fig|1177117.3.peg.2172.
- H2O [cytosol_0] + ATP [cytosol_0] + Sulfate [extracellular_0] → ADP [cytosol_0] + Phosphate [cytosol_0] + Sulfate [cytosol_0] + H+ [cytosol_0]. Sulfate-ABC transport (EC 3.6.3.25), encoded by (fig|1177117.3.peg.1138 or fig|1177117.3.peg.1365) and (fig|1177117.3.peg.1140 or fig|1177117.3.peg.1367) and (fig|1177117.3.peg.1364 or fig|1177117.3.peg.1137) and (fig|1177117.3.peg.1366 or fig|1177117.3.peg.1139).
- Sulfate [extracellular_0] + H+ [extracellular_0] ⇌ Sulfate [cytosol_0] + H+ [cytosol_0]. sulfate transport in via proton symport (EC 2.A.53.-.-), encoded by fig|1177117.3.peg.641 or fig|1177117.3.peg.3049.
- H2O [cytosol_0] + N-Acetylmannosamine 6-phosphate [cytosol] → Phosphate [cytosol_0] + H+ [cytosol_0] + N-Acetyl-D-mannosamine [cytosol]. rxn01952 (EC 3.1.3.-), no gene assigned.
- H+ [cytosol_0] + 4-Hydroxy-L-threonine [cytosol_0] → CO2 [cytosol_0] + 3-Aminopropane-1,2-diol [cytosol]. rxn03447 (EC 4.1.1.-), no gene assigned.
- H2O [cytosol_0] + ATP [cytosol_0] + H2S2O3 [extracellular_0] → ADP [cytosol_0] + Phosphate [cytosol_0] + H+ [cytosol_0] + H2S2O3 [cytosol_0]. Thiosulfate-ABC transport (EC 3.6.3.25, 7.3.2.d), encoded by fig|1177117.3.peg.1364 or fig|1177117.3.peg.1137.
- H2O [cytosol_0] + ATP [cytosol_0] + Ornithine [extracellular_0] → ADP [cytosol_0] + Phosphate [cytosol_0] + Ornithine [cytosol_0] + H+ [cytosol_0]. L-Ornithine-ABC transport (EC 3.6.3.21), encoded by fig|1177117.3.peg.3297 or fig|1177117.3.peg.3295.
- H2O [cytosol_0] + O2 [cytosol_0] + N-Ethylglycine [cytosol] → H2O2 [cytosol_0] + Glyoxalate [cytosol_0] + Ethylamine [cytosol]. Reaction Added from: gene association: original name:N-ethylglycine:oxygen oxidoreductase (deaminating) added from:Halomonas_stevensii_SEED_model (EC 1.4.3.19), no gene assigned.
- Ethylamine [cytosol] ⇌ Ethylamine [extracellular_0]. Transport Private Ethylamine C2H8N, no gene assigned.
- H2O [cytosol_0] + Ethylamine [cytosol] → 2 H+ [cytosol_0] + Aminoethanol [cytosol_0]. C2H8N + H2O  -. C2H8NO +H2, no gene assigned.
- H+ [extracellular_0] + Aminoethanol [extracellular_0] ⇌ H+ [cytosol_0] + Aminoethanol [cytosol_0]. ethanolamine transport in/out via proton symport (EC 2.A.3.5.-), encoded by fig|1177117.3.peg.1697.
- H2O [cytosol_0] + O2 [cytosol_0] + Sarcosine [cytosol] → H2O2 [cytosol_0] + Glyoxalate [cytosol_0] + Methanamine [cytosol]. Reaction Added from: gene association: original name:sarcosine:oxygen oxidoreductase (deaminating) added from:Halomonas_stevensii_SEED_model (EC 1.4.3.19), no gene assigned.
- H2O [cytosol_0] + ATP [cytosol_0] + Fe(III)dicitrate [extracellular_0] → ADP [cytosol_0] + Phosphate [cytosol_0] + H+ [cytosol_0] + Fe(III)dicitrate [cytosol_0]. Fe(III)dicitrate-ABC transport (EC 3.6.3.34, 7.2.2.r), encoded by (fig|1177117.3.peg.929) and ().
- H2O [cytosol_0] + ATP [cytosol_0] + Gly-Met [extracellular_0] → ADP [cytosol_0] + Phosphate [cytosol_0] + H+ [cytosol_0] + Gly-Met [cytosol_0]. Dipeptide transport via ABC system (gly-met) (EC 3.6.3.23, 3.A.1.5.-), encoded by fig|1177117.3.peg.2032 or fig|1177117.3.peg.1247 or fig|1177117.3.peg.861.
- H2O [cytosol_0] + ATP [cytosol_0] + L-Histidine [extracellular_0] → ADP [cytosol_0] + Phosphate [cytosol_0] + H+ [cytosol_0] + L-Histidine [cytosol_0]. L-Histidine-ABC transport (EC 3.6.3.21), encoded by fig|1177117.3.peg.3298.
- 0.5 O2 [cytosol_0] + 6 H+ [cytosol_0] + 2 Cytochrome c2+ [cytosol_0] ⇌ H2O [cytosol_0] + 4 H+ [extracellular_0] + 2 Cytochrome c3+ [cytosol_0]. cytochrome-c oxidase (H+/e- = 2) (EC 1.9.3.1), encoded by () and (fig|1177117.3.peg.700) and (fig|1177117.3.peg.702 or fig|1177117.3.peg.989) and (fig|1177117.3.peg.703 or fig|1177117.3.peg.990).
- H2O2 [extracellular_0] + 2 H+ [extracellular_0] + 2 Cytochrome c2+ [cytosol_0] ⇌ 2 H2O [extracellular_0] + 2 Cytochrome c3+ [cytosol_0]. Reaction Added from: gene association: original name:cytochrome-c peroxidase added from:Halomonas_stevensii_SEED_model (EC 1.11.1.5), no gene assigned.
- H+ [cytosol_0] + Malonyl-acyl-carrierprotein- [cytosol_0] + Hexadecenoyl-ACP [cytosol_0] → CO2 [cytosol_0] + ACP [cytosol_0] + 3-oxo-cis-vacc-11-enoyl-[acyl-carrier protein] [cytosol]. Reaction Added from: gene association: original name:3-oxoacyl-[acyl-carrier-protein] synthase (n-C18:1) added from:Halomonas_stevensii_SEED_model (EC 2.3.1.41), no gene assigned.
- NADPH [cytosol_0] + H+ [cytosol_0] + 3-oxo-cis-vacc-11-enoyl-[acyl-carrier protein] [cytosol] ⇌ NADP [cytosol_0] + (R)-3-hydroxy-cis-vacc-11-enoyl-[acyl-carrier protein] [cytosol]. Reaction Added from: gene association: original name:3-oxoacyl-[acyl-carrier-protein] reductase (n-C18:1) added from:Halomonas_stevensii_SEED_model (EC 1.1.1.100), no gene assigned.
- H+ [cytosol_0] + Malonyl-acyl-carrierprotein- [cytosol_0] + Tetradecenoyl-ACP [cytosol_0] → CO2 [cytosol_0] + ACP [cytosol_0] + 3-oxo-cis-palm-9-eoyl-[acyl-carrier protein] [cytosol]. Reaction Added from: gene association: original name:3-oxoacyl-[acyl-carrier-protein] synthase (n-C16:1) added from:Halomonas_stevensii_SEED_model (EC 2.3.1.41), no gene assigned.
- NADPH [cytosol_0] + H+ [cytosol_0] + 3-oxo-cis-palm-9-eoyl-[acyl-carrier protein] [cytosol] ⇌ NADP [cytosol_0] + (R)-3-hydroxy-cis-palm-9-eoyl-[acyl-carrier protein] [cytosol]. Reaction Added from: gene association: original name:3-oxoacyl-[acyl-carrier-protein] reductase (n-C16:1) added from:Halomonas_stevensii_SEED_model (EC 1.1.1.100), no gene assigned.
- H+ [cytosol_0] + Malonyl-acyl-carrierprotein- [cytosol_0] + Palmitoyl-ACP [cytosol_0] → CO2 [cytosol_0] + ACP [cytosol_0] + 3-Oxooctadecanoyl-[acyl-carrier protein] [cytosol]. Reaction Added from: gene association: original name:3-oxoacyl-[acyl-carrier-protein] synthase (n-C18:0) added from:Halomonas_stevensii_SEED_model (EC 2.3.1.41), no gene assigned.
- NADPH [cytosol_0] + H+ [cytosol_0] + 3-Oxooctadecanoyl-[acyl-carrier protein] [cytosol] ⇌ NADP [cytosol_0] + R-3-Hydroxyoctadecanoyl-acyl-carrierprotein- [cytosol]. Reaction Added from: gene association: original name:3-oxoacyl-[acyl-carrier-protein] reductase (n-C18:0) added from:Halomonas_stevensii_SEED_model (EC 1.1.1.100), no gene assigned.
- H2O [cytosol_0] + ATP [cytosol_0] + Ferrichrome [extracellular_0] → ADP [cytosol_0] + Phosphate [cytosol_0] + H+ [cytosol_0] + Ferrichrome [cytosol_0]. Ferrichrome ABC transport, encoded by (fig|1177117.3.peg.1484) and (fig|1177117.3.peg.1487) and () and (fig|1177117.3.peg.2177).
- H2O [cytosol_0] + ATP [cytosol_0] + Gly-Cys [extracellular_0] → ADP [cytosol_0] + Phosphate [cytosol_0] + H+ [extracellular_0] + Gly-Cys [cytosol_0]. Gly-Cys ABC transporters (EC 3.A.1.5.-), encoded by fig|1177117.3.peg.2032 or fig|1177117.3.peg.1247 or fig|1177117.3.peg.861.
- H2O [cytosol_0] + ATP [cytosol_0] + Amylotriose [extracellular_0] → ADP [cytosol_0] + Phosphate [cytosol_0] + H+ [cytosol_0] + Amylotriose [cytosol_0]. Maltotriose transport via ABC system (EC 3.6.3.18), encoded by fig|1177117.3.peg.965.
- H+ [extracellular_0] + Thymidine [extracellular_0] ⇌ H+ [cytosol_0] + Thymidine [cytosol_0]. Thymidine ion-coupled transport, encoded by fig|1177117.3.peg.1415.
- 4-Amino-2-methyl-5-diphosphomethylpyrimidine [cytosol_0] ⇌ 4-Amino-2-methyl-5-diphosphomethylpyrimidine [extracellular_0]. Transport Private 4-Amino-2-methyl-5-diphosphomethylpyrimidine c0 C6H9N3O7P2, no gene assigned.
- H2O [cytosol_0] + NADP [cytosol_0] + alpha-Amino acid [cytosol] ⇌ NADPH [cytosol_0] + NH3 [cytosol_0] + 2-Oxo acid [cytosol]. rxn05779 (EC 1.4.1.1, 1.4.1.10, 1.4.1.12), no gene assigned.
- H2O [cytosol_0] + NAD [cytosol_0] + alpha-Amino acid [cytosol] ⇌ NADH [cytosol_0] + NH3 [cytosol_0] + 2-Oxo acid [cytosol]. rxn05778 (EC 1.4.1.1, 1.4.1.10, 1.4.1.12), no gene assigned.
- H2O [cytosol_0] + ATP [cytosol_0] + L-Aspartate [extracellular_0] → ADP [cytosol_0] + Phosphate [cytosol_0] + L-Aspartate [cytosol_0] + H+ [cytosol_0]. L-Aspartate-ABC transport (EC 3.6.3.21), encoded by () and (fig|1177117.3.peg.2157) and (fig|1177117.3.peg.2156 or fig|1177117.3.peg.2155 or fig|1177117.3.peg.1912) and (fig|1177117.3.peg.2158).
- S-Dihydroorotate [cytosol_0] + Ubiquinone-6 [cytosol] → Orotate [cytosol_0] + Ubiquinol-6 [cytosol]. Reaction Added from: gene association: original name:dihydoorotic acid (ubiquinone-6) added from:Halomonas_stevensii_SEED_model, no gene assigned.
- H2O [cytosol_0] + ATP [cytosol_0] + Fe2+ [extracellular_0] → ADP [cytosol_0] + Phosphate [cytosol_0] + H+ [cytosol_0] + Fe2+ [cytosol_0]. iron (II) transport via ABC system, no gene assigned.
- 2 H2O [cytosol_0] + 0.5 O2 [cytosol_0] + NH3 [cytosol_0] + Pyridoxal [cytosol] → 2 H2O2 [cytosol_0] + PM [cytosol]. Reaction Added from: gene association: original name:pyridoxal oxidase added from:Halomonas_stevensii_SEED_model, no gene assigned.
- 0.5 O2 [cytosol_0] + 2.5 H+ [cytosol_0] + Ubiquinol-8 [cytosol_0] → H2O [cytosol_0] + 2.5 H+ [extracellular_0] + Ubiquinone-8 [cytosol_0]. cytochrome oxidase bo3 (ubiquinol-8: 2.5 protons), encoded by fig|1177117.3.peg.1411.
- NAD [cytosol_0] + 4 H+ [cytosol_0] + 4-Hydroxy-L-glutamate [cytosol_0] → H2O [cytosol_0] + NADH [cytosol_0] + L-4-Hydroxyglutamatesemialdehyde [cytosol]. Reaction Added from: gene association: original name:L-erythro-4-Hydroxyglutamate:NAD+ oxidoreductase added from:Halomonas_stevensii_SEED_model (EC 1.5.1.12, 1.5.99.8), no gene assigned.
- CoA [cytosol_0] + H+ [cytosol_0] + 2-Propylmalate [cytosol] → H2O [cytosol_0] + Acetyl-CoA [cytosol_0] + 2-Oxovalerate [cytosol]. rxn06844 (EC 4.1.3.-), no gene assigned.
- Acetyl-CoA [cytosol_0] + Ribosomal-protein L-alanine [cytosol] → CoA [cytosol_0] + Ribosomal-protein N-acetyl-L-alanine [cytosol]. Reaction Added from: gene association: original name:Acetyl-CoA:ribosomal-protein-L-alanine N-acetyltransferase added from:Halomonas_stevensii_SEED_model (EC 2.3.1.128), no gene assigned.
- NADPH [cytosol_0] + O2 [cytosol_0] + H+ [cytosol_0] + Styrene [cytosol] → H2O [cytosol_0] + NADP [cytosol_0] + Styrene oxide [cytosol]. rxn03784 (EC 1.14.13.-), no gene assigned.
- NADPH [cytosol_0] + H+ [cytosol_0] + Acetoacetyl-ACP [cytosol_0] ⇌ NADP [cytosol_0] + (R)-3-Hydroxyacyl-[acyl-carrier protein] [cytosol]. Reaction Added from: gene association: original name:3-oxoacyl-[acyl-carrier-protein] reductase (n-C4:0) added from:Halomonas_stevensii_SEED_model (EC 1.1.1.100), no gene assigned.
- H+ [cytosol_0] + Malonyl-acyl-carrierprotein- [cytosol_0] + cis-dec-3-enoyl-[acyl-carrier protein] [cytosol] → CO2 [cytosol_0] + ACP [cytosol_0] + 3-oxo-cis-dodec-5-enoyl-[acyl-carrier protein] [cytosol]. Reaction Added from: gene association: original name:3-oxoacyl-[acyl-carrier-protein] synthase (n-C12:1) added from:Halomonas_stevensii_SEED_model (EC 2.3.1.41), no gene assigned.
- NADPH [cytosol_0] + H+ [cytosol_0] + 3-oxo-cis-dodec-5-enoyl-[acyl-carrier protein] [cytosol] ⇌ NADP [cytosol_0] + (R)-3-hydroxy-cis-dodec-5-enoyl-[acyl-carrier protein] [cytosol]. Reaction Added from: gene association: original name:3-oxoacyl-[acyl-carrier-protein] reductase (n-C12:1) added from:Halomonas_stevensii_SEED_model (EC 1.1.1.100), no gene assigned.
- H+ [cytosol_0] + Malonyl-acyl-carrierprotein- [cytosol_0] + cis-dodec-5-enoyl-[acyl-carrier protein] [cytosol] → CO2 [cytosol_0] + ACP [cytosol_0] + 3-oxo-cis-myristol-7-eoyl-[acyl-carrier protein] [cytosol]. Reaction Added from: gene association: original name:3-oxoacyl-[acyl-carrier-protein] synthase (n-C14:1) added from:Halomonas_stevensii_SEED_model (EC 2.3.1.41), no gene assigned.
- NADPH [cytosol_0] + H+ [cytosol_0] + 3-oxo-cis-myristol-7-eoyl-[acyl-carrier protein] [cytosol] ⇌ NADP [cytosol_0] + (R)-3-hydroxy-cis-myristol-7-eoyl-[acyl-carrier protein] [cytosol]. Reaction Added from: gene association: original name:3-oxoacyl-[acyl-carrier-protein] reductase (n-C14:1) added from:Halomonas_stevensii_SEED_model (EC 1.1.1.100), no gene assigned.
- NADH [cytosol_0] + 4.5 H+ [cytosol_0] + Ubiquinone-8 [cytosol_0] ⇌ NAD [cytosol_0] + 3.5 H+ [extracellular_0] + Ubiquinol-8 [cytosol_0]. NADH dehydrogenase (ubiquinone-8 & 3.5 protons) (EC 1.6.5.3), encoded by () and (fig|1177117.3.peg.3151) and () and () and () and () and () and () and () and () and () and () and () and ().
- Co2+ [cytosol_0] ⇌ Co2+ [extracellular_0]. cobalt transport in/out via permease (no H+), encoded by fig|1177117.3.peg.3224.
- FADH2 [cytosol_0] + Ubiquinone-6 [cytosol] → FAD [cytosol_0] + Ubiquinol-6 [cytosol]. succinate dehydrogenase (ubiquinone-6), mitochondrial, no gene assigned.
- H2O [cytosol_0] + ATP [cytosol_0] + L-Proline [extracellular_0] → ADP [cytosol_0] + Phosphate [cytosol_0] + H+ [cytosol_0] + L-Proline [cytosol_0]. L-Proline-ABC transport (EC 3.6.3.22), encoded by fig|1177117.3.peg.669.
- H+ [extracellular_0] + L-Proline [cytosol_0] + Ubiquinone-8 [cytosol_0] → H+ [cytosol_0] + 1-Pyrroline-5-carboxylate [cytosol_0] + Ubiquinol-8 [cytosol_0]. Reaction Added from: gene association: original name:proline oxidase added from:Halomonas_stevensii_SEED_model (EC 1.5.1.2), no gene assigned.
- H+ [extracellular_0] + gly-asn-L [extracellular_0] ⇌ H+ [cytosol_0] + gly-asn-L [cytosol_0]. Reaction Added from: gene association: original name:gly-asn-L transport via proton symport added from:Halomonas_stevensii_SEED_model, no gene assigned.
- H2O [cytosol_0] + ATP [cytosol_0] + Gly-Tyr [extracellular_0] → ADP [cytosol_0] + Phosphate [cytosol_0] + H+ [extracellular_0] + Gly-Tyr [cytosol_0]. Gly-Try ABC transporters (EC 3.A.1.5.-), encoded by fig|1177117.3.peg.2032 or fig|1177117.3.peg.1247 or fig|1177117.3.peg.861.
- NADH [cytosol_0] + NADP [cytosol_0] + 2 H+ [extracellular_0] ⇌ NAD [cytosol_0] + NADPH [cytosol_0] + 2 H+ [cytosol_0]. NAD(P) transhydrogenase (EC 1.6.1.1), encoded by fig|1177117.3.peg.2064 and fig|1177117.3.peg.2065.
- H+ [extracellular_0] + Uracil [extracellular_0] ⇌ H+ [cytosol_0] + Uracil [cytosol_0]. Uracil ion-coupled transport (EC 2.A.40.-.-), encoded by fig|1177117.3.peg.753.
- S-Adenosyl-L-methionine [cytosol_0] + Phospholipid olefinic fatty acid [cytosol] → S-Adenosyl-homocysteine [cytosol_0] + H+ [cytosol_0] + Phospholipid cyclopropane fatty acid [cytosol]. Reaction Added from: gene association: original name:S-Adenosyl-L-methionine:unsaturated-phospholipid methyltransferase added from:Halomonas_stevensii_SEED_model (EC 2.1.1.79), no gene assigned.
- S-Adenosyl-L-methionine [cytosol_0] + 2-Hexaprenyl-6-hydroxyphenol [cytosol] ⇌ S-Adenosyl-homocysteine [cytosol_0] + H+ [cytosol_0] + 2-Hexaprenyl-6-methoxyphenol [cytosol]. rxn03389 (EC 2.1.1.-), no gene assigned.
- S-Adenosyl-L-methionine [cytosol_0] + tRNA guanine [cytosol] ⇌ S-Adenosyl-homocysteine [cytosol_0] + H+ [cytosol_0] + tRNA containing N1-methylguanine [cytosol]. Reaction Added from: gene association: original name:S-Adenosyl-L-methionine:tRNA (guanine-N1-)-methyltransferase added from:Halomonas_stevensii_SEED_model, no gene assigned.
- S-Adenosyl-L-methionine [cytosol_0] + tRNA guanine [cytosol] ⇌ S-Adenosyl-homocysteine [cytosol_0] + tRNA containing N7-methylguanine [cytosol]. Reaction Added from: gene association: original name:S-Adenosyl-L-methionine:tRNA (guanine-N7-)-methyltransferase added from:Halomonas_stevensii_SEED_model (EC 2.1.1.33), no gene assigned.
- H2O [cytosol_0] + ATP [cytosol_0] + L-Valine [extracellular_0] → ADP [cytosol_0] + Phosphate [cytosol_0] + H+ [cytosol_0] + L-Valine [cytosol_0]. L-Valine-ABC transport (EC 3.6.3.22), encoded by fig|1177117.3.peg.353 or fig|1177117.3.peg.351.
- H2O [cytosol_0] + ATP [cytosol_0] + Putrescine [extracellular_0] → ADP [cytosol_0] + Phosphate [cytosol_0] + H+ [cytosol_0] + Putrescine [cytosol_0]. Putrescine-ABC transport (EC 3.6.3.31), encoded by () and (fig|1177117.3.peg.1160) and (fig|1177117.3.peg.1159) and () and () and () and (fig|1177117.3.peg.1158).
- H+ [extracellular_0] + K+ [cytosol_0] ⇌ H+ [cytosol_0] + K+ [extracellular_0]. potassium transport out via proton antiport (EC 2.A.37.-.-), encoded by fig|1177117.3.peg.955 or fig|1177117.3.peg.1683.
- Arsenate [cytosol_0] → Arsenate [extracellular_0]. Arsenate transporter, encoded by fig|1177117.3.peg.2425.
- H2O [cytosol_0] + ATP [cytosol_0] + Ala-Leu [extracellular_0] → ADP [cytosol_0] + Phosphate [cytosol_0] + H+ [cytosol_0] + Ala-Leu [cytosol_0]. Dipeptide transport via ABC system (ala-leu) (EC 3.6.3.23, 3.A.1.5.-), encoded by fig|1177117.3.peg.2032 or fig|1177117.3.peg.1247 or fig|1177117.3.peg.861.
- H2O [cytosol_0] + ATP [cytosol_0] + Gly-Phe [extracellular_0] → ADP [cytosol_0] + Phosphate [cytosol_0] + H+ [extracellular_0] + Gly-Phe [cytosol_0]. Gly-Phe ABC transporters (EC 3.A.1.5.-), encoded by fig|1177117.3.peg.2032 or fig|1177117.3.peg.1247 or fig|1177117.3.peg.861.
- Phosphate [cytosol_0] + H+ [cytosol_0] + Nebularine [cytosol] ⇌ Purine [cytosol] + Ribose 1-phosphate [cytosol_0]. Reaction Added from: gene association: original name:Purine nucleoside:orthophosphate ribosyltransferase added from:Halomonas_stevensii_SEED_model (EC 2.4.2.1), no gene assigned.
- 3-phosphoadenylylsulfate [cytosol_0] + glutaredoxin (reduced) [cytosol] → Adenosine 3-5-bisphosphate [cytosol_0] + Sulfite [cytosol_0] + glutaredoxin (oxidized) [cytosol]. Reaction Added from: gene association: original name:phosphoadenylyl-sulfate reductase (glutaredoxin) added from:Halomonas_stevensii_SEED_model (EC 1.8.4.8), no gene assigned.
- NAD [cytosol_0] + 2-Hydroxyglutarate [cytosol] ⇌ NADH [cytosol_0] + 2-Oxoglutarate [cytosol_0] + H+ [cytosol_0]. rxn11732 (EC 1.1.1.95), no gene assigned.
- 2-Oxoglutarate [extracellular_0] + H+ [extracellular_0] ⇌ 2-Oxoglutarate [cytosol_0] + H+ [cytosol_0]. 2-oxoglutarate transport in via proton symport (EC 2.A.1.6.-), encoded by fig|1177117.3.peg.901.
- H2O [cytosol_0] + ATP [cytosol_0] + Spermidine [extracellular_0] → ADP [cytosol_0] + Phosphate [cytosol_0] + H+ [cytosol_0] + Spermidine [cytosol_0]. Spermidine-ABC transport (EC 3.6.3.31), encoded by () and (fig|1177117.3.peg.1160) and (fig|1177117.3.peg.1159) and () and () and () and (fig|1177117.3.peg.1158).
- H2O [cytosol_0] + ATP [cytosol_0] + L-Glutamine [extracellular_0] → ADP [cytosol_0] + Phosphate [cytosol_0] + L-Glutamine [cytosol_0] + H+ [cytosol_0]. L-Glutamine-ABC transport (EC 3.6.3.21, 7.4.2.1), encoded by (fig|1177117.3.peg.2349) and () and ().
- H+ [extracellular_0] + Cytidine [extracellular_0] ⇌ H+ [cytosol_0] + Cytidine [cytosol_0]. Cytidine ion-coupled transport, encoded by fig|1177117.3.peg.1415.
- Leucodopachrome [cytosol] → CO2 [cytosol_0] + H+ [cytosol_0] + DHI [cytosol]. rxn03338 (EC 4.1.1.-), no gene assigned.
- H+ [extracellular_0] + Palmitate [extracellular_0] ⇌ H+ [cytosol_0] + Palmitate [cytosol_0]. Hexadecanoate transport via proton symport, encoded by fig|1177117.3.peg.2776.
- H2O [cytosol_0] + ATP [cytosol_0] + gly-asp-L [extracellular_0] → ADP [cytosol_0] + Phosphate [cytosol_0] + H+ [cytosol_0] + gly-asp-L [cytosol_0]. Dipeptide transport via ABC system (gly-asp) (EC 3.6.3.23), encoded by fig|1177117.3.peg.2032 or fig|1177117.3.peg.1247 or fig|1177117.3.peg.861.
- H2O [cytosol_0] + ATP [cytosol_0] + ala-L-asp-L [extracellular_0] → ADP [cytosol_0] + Phosphate [cytosol_0] + H+ [cytosol_0] + ala-L-asp-L [cytosol_0]. Dipeptide transport via ABC system (ala-asp) (EC 3.6.3.23, 3.A.1.5.-), encoded by fig|1177117.3.peg.2032 or fig|1177117.3.peg.1247 or fig|1177117.3.peg.861.
- H+ [extracellular_0] + Allantoin [extracellular_0] ⇌ H+ [cytosol_0] + Allantoin [cytosol_0]. allantoin transport in via proton symport, encoded by fig|1177117.3.peg.2974.
- Isochorismate [cytosol_0] + Succinatesemialdehyde-thiamindiphosphateanion [cytosol] → Pyruvate [cytosol_0] + TPP [cytosol_0] + SHCHC [cytosol_0]. Reaction Added from: gene association: original name:2-succinyl-6-hydroxy-2,4-cyclohexadiene 1-carboxylate synthase added from:Halomonas_stevensii_SEED_model, no gene assigned.
- TPP [cytosol_0] + Sedoheptulose7-phosphate [cytosol_0] ⇌ ribose-5-phosphate [cytosol_0] + 2-(1,2-Dihydroxyethyl)-TPP [cytosol]. Reaction Added from: gene association: original name:D-Sedoheptulose-7-phosphate:thiamin diphosphate added from:Halomonas_stevensii_SEED_model (EC 2.2.1.1), no gene assigned.
- TPP [cytosol_0] + D-Xylulose5-phosphate [cytosol_0] ⇌ Glyceraldehyde3-phosphate [cytosol_0] + 2-(1,2-Dihydroxyethyl)-TPP [cytosol]. Reaction Added from: gene association: original name:D-xylulose-5-phosphate:thiamin diphosphate added from:Halomonas_stevensii_SEED_model (EC 2.2.1.1, 2.2.1.3), no gene assigned.
- H+ [extracellular_0] + Deoxycytidine [extracellular_0] ⇌ H+ [cytosol_0] + Deoxycytidine [cytosol_0]. Deoxycytidine ion-coupled transport, encoded by fig|1177117.3.peg.1415.
- 2 RSH [cytosol] + ROOH [cytosol] ⇌ H2O [cytosol_0] + Alcohol [cytosol] + R-S-S-R [cytosol]. Reaction Added from: gene association: original name:thiol-containing-reductant:hydroperoxide oxidoreductase added from:Halomonas_stevensii_SEED_model (EC 1.11.1.15), no gene assigned.
- 2 RSH [cytosol] + ROOH [cytosol] ⇌ H2O [cytosol_0] + ROH [cytosol] + R-S-S-R [cytosol]. Reaction Added from: gene association: original name:thiol-containing-reductant:hydroperoxide oxidoreductase added from:Halomonas_stevensii_SEED_model (EC 1.11.1.15), no gene assigned.
- 5'-Deoxyadenosine [cytosol_0] ⇌ 5'-Deoxyadenosine [extracellular_0]. Transport Private 5-Deoxyadenosine c0 C10H13N5O3, no gene assigned.
- H2O [cytosol_0] + ATP [cytosol_0] + Maltohexaose [extracellular_0] → ADP [cytosol_0] + Phosphate [cytosol_0] + H+ [cytosol_0] + Maltohexaose [cytosol_0]. maltohexaose transport via ABC system, encoded by fig|1177117.3.peg.970 or fig|1177117.3.peg.962.
- NADPH [cytosol_0] + O2 [cytosol_0] + H+ [cytosol_0] + 2-Hexaprenylphenol [cytosol] → H2O [cytosol_0] + NADP [cytosol_0] + 2-Hexaprenyl-6-hydroxyphenol [cytosol]. rxn03388 (EC 1.14.13.-), no gene assigned.
- PAN [extracellular_0] + Na+ [extracellular_0] ⇌ PAN [cytosol_0] + Na+ [cytosol_0]. Pantothenate sodium symporter, encoded by fig|1177117.3.peg.1004.
- H+ [extracellular_0] + L-Malate [extracellular_0] ⇌ H+ [cytosol_0] + L-Malate [cytosol_0]. L-malate transport in via proton symport (EC 2.A.56.-.-), encoded by fig|1177117.3.peg.901.
- L-Malate [extracellular_0] + Na+ [extracellular_0] ⇌ L-Malate [cytosol_0] + Na+ [cytosol_0]. Na+/malate symporter, encoded by fig|1177117.3.peg.901.
- H2O [cytosol_0] + ATP [cytosol_0] + Pb [cytosol_0] → ADP [cytosol_0] + Phosphate [cytosol_0] + H+ [cytosol_0] + Pb [extracellular_0]. Lead (Pb+2) ABC transporter, encoded by fig|1177117.3.peg.3196 or fig|1177117.3.peg.987 or fig|1177117.3.peg.2774 or fig|1177117.3.peg.2291.
- H2O [cytosol_0] + Formyl-L-methionyl peptide [cytosol] ⇌ Formate [cytosol_0] + H+ [cytosol_0] + Methionyl peptide [cytosol]. Reaction Added from: gene association: original name:Formyl-L-methionyl peptide amidohydrolase added from:Halomonas_stevensii_SEED_model (EC 3.5.1.88, EC-3.5.1.88), no gene assigned.
- H+ [extracellular_0] + Butyrate [extracellular_0] ⇌ H+ [cytosol_0] + Butyrate [cytosol_0]. butanoate transport in via proton symport, encoded by fig|1177117.3.peg.2866.
- H2O [cytosol_0] + ATP [cytosol_0] + ala-L-Thr-L [extracellular_0] → ADP [cytosol_0] + Phosphate [cytosol_0] + H+ [cytosol_0] + ala-L-Thr-L [cytosol_0]. Dipeptide transport via ABC system (ala-thr) (EC 3.A.1.5.-), encoded by fig|1177117.3.peg.2032 or fig|1177117.3.peg.1247 or fig|1177117.3.peg.861.
- NAD [cytosol_0] + (S)-3-Hydroxyhexacosyl-CoA [cytosol] ⇌ NADH [cytosol_0] + H+ [cytosol_0] + 3-Oxohexacosyl-CoA [cytosol]. 3-hydroxyacyl-CoA dehydrogenase (3-oxohexacosyl-CoA), peroxisomal, no gene assigned.
- Isopentenyldiphosphate [cytosol_0] + trans,trans,cis-Geranylgeranyl diphosphate [cytosol_0] → PPi [cytosol_0] + Dehydrodolichol diphosphate [cytosol]. Reaction Added from: gene association: original name:Geranylgeranyl diphosphate:Isopentenyl diphosphate geranylgeranyl added from:Halomonas_stevensii_SEED_model (EC 2.5.1.-), no gene assigned.
- 2 Hydantoin-propionate [cytosol] → O2 [cytosol_0] + 2 4-Imidazolone-5-propanoate [cytosol]. rxn00050 (EC 1.14.13.-), no gene assigned.
- NADPH [cytosol_0] + O2 [cytosol_0] + H+ [cytosol_0] + Indolelactate [cytosol] → H2O [cytosol_0] + NADP [cytosol_0] + 6-Hydroxyindolelactate [cytosol]. rxn02701 (EC 1.14.13.-), no gene assigned.
- H+ [extracellular_0] + Deoxyuridine [extracellular_0] ⇌ H+ [cytosol_0] + Deoxyuridine [cytosol_0]. deoxyuridine transport in via proton symport, encoded by fig|1177117.3.peg.1415.
- H2O [cytosol_0] + dIMP [cytosol] → Phosphate [cytosol_0] + H+ [cytosol_0] + Deoxyinosine [cytosol_0]. Reaction Added from: gene association: original name:5'-nucleotidase (dIMP) added from:Halomonas_stevensii_SEED_model (EC 3.1.3.5), no gene assigned.
- H+ [extracellular_0] + Deoxyinosine [extracellular_0] ⇌ H+ [cytosol_0] + Deoxyinosine [cytosol_0]. deoxyinosine transport in via proton symport, encoded by fig|1177117.3.peg.1415.
- O2- [cytosol_0] + beta-Carotene [cytosol] → H+ [cytosol_0] + Zeaxanthin [cytosol]. rxn02707 (EC 1.14.13.-), no gene assigned.
- H2O [cytosol_0] + ATP [cytosol_0] + BET [extracellular_0] → ADP [cytosol_0] + Phosphate [cytosol_0] + H+ [cytosol_0] + BET [cytosol_0]. Betaine-ABC transport (EC 3.A.1.12.-), encoded by fig|1177117.3.peg.669.